EMBL GEMs Pedobacter rhizosphaerae DSM 18610: Pyrimidine metabolism
Organism: Pedobacter rhizosphaerae DSM 18610
5 reactions and 4 genes.
The model file names no subsystems; reactions are grouped by the subsystem or pathway that their identifiers have in BiGG, VMH, KEGG or MetaCyc, so a group may be only a fragment of its pathway.

- DCMP + H+ + H2O ⇌ DUMP + Ammonium in the cytosol. DCMP deaminase (EC 3.5.4.12), encoded by WP_090883322.1.
- CTP + H+ + H2O → Ammonium + UTP in the cytosol. DCTP deaminase (EC 3.5.4.13), encoded by WP_090882100.1.
- Cytidine + ITP → CMP + H+ + IDP in the cytosol. ITP:cytidine 5'-phosphotransferase (EC 2.7.1.48), encoded by WP_090881588.1.
- H+ + IDP + Phosphoenolpyruvate → ITP + Pyruvate in the cytosol. Pyruvate kinase(5) (EC 2.7.1.40), encoded by WP_090885005.1.
- ITP + Uridine → H+ + IDP + UMP in the cytosol. Uridine kinase (ITP:Uridine) (EC 2.7.1.48), encoded by WP_090881588.1.